Propanoate degradation in Serpentinimonas maccroryi

Class: Organic acid metabolism. Proteins placed by automatic annotation (unreviewed entries).

Member: aconitate hydratase (EC 4.2.1.3); 2-methylisocitrate dehydratase (EC 4.2.1.99). Genes: acnB (SMCB_1632, A0A060NRA2)
  citrate = D-threo-isocitrate [RHEA:10336]
  (2S,3R)-3-hydroxybutane-1,2,3-tricarboxylate = 2-methyl-cis-aconitate + H2O [RHEA:17941]
